Organism: Aeoliella mucimassa. Proteins placed by automatic annotation (unreviewed entries).

Sub-pathway: 2-oxobutanoate from pyruvate
Step 1 of 3: (R)-citramalate synthase (EC 2.3.3.21). Genes: leuA_2 (Pan181_41310, A0A518AT68)
  pyruvate + acetyl-CoA + H2O = (3R)-citramalate + CoA + H(+) [RHEA:19045]

Sub-pathway: L-isoleucine from 2-oxobutanoate
Step 1 of 4: acetolactate synthase (EC 2.2.1.6). Genes: ilvH (Pan181_48810, A0A518AVA7), ilvB1 (Pan181_49110, A0A518AVD0)
  2 pyruvate + H(+) = (2S)-2-acetolactate + CO2 [RHEA:25249]
Step 2 of 4: ketol-acid reductoisomerase (NADP(+)) (EC 1.1.1.86); ketol-acid reductoisomerase [NAD(P)(+)] (EC 1.1.1.383). Genes: ilvC (Pan181_48820, A0A518AVA4)
  (2R)-2,3-dihydroxy-3-methylbutanoate + NADP(+) = (2S)-2-acetolactate + NADPH + H(+) [RHEA:22068]
  (2R,3R)-2,3-dihydroxy-3-methylpentanoate + NADP(+) = (S)-2-ethyl-2-hydroxy-3-oxobutanoate + NADPH + H(+) [RHEA:13493]
Step 3 of 4: dihydroxy-acid dehydratase (EC 4.2.1.9). Genes: ilvD (Pan181_11240, A0A518AJM9)
  (2R,3R)-2,3-dihydroxy-3-methylpentanoate = (S)-3-methyl-2-oxopentanoate + H2O [RHEA:27694]
  (2R)-2,3-dihydroxy-3-methylbutanoate = 3-methyl-2-oxobutanoate + H2O [RHEA:24809]
Step 4 of 4: branched-chain-amino-acid transaminase (EC 2.6.1.42). Genes: ilvE_2 (Pan181_39490, A0A518ASR0)
  L-leucine + 2-oxoglutarate = 4-methyl-2-oxopentanoate + L-glutamate [RHEA:18321]
  L-valine + 2-oxoglutarate = 3-methyl-2-oxobutanoate + L-glutamate [RHEA:24813]
  L-isoleucine + 2-oxoglutarate = (S)-3-methyl-2-oxopentanoate + L-glutamate [RHEA:24801]

Pathway: L-isoleucine biosynthesis (amino-acid biosynthesis) in Aeoliella mucimassa.
